EMBL GEMs Kitasatospora cheerisanensis KCTC 2395: Anaplerotic Reactions
Organism: Kitasatospora cheerisanensis KCTC 2395
6 reactions and 6 genes.
The model file names no subsystems; reactions are grouped by the subsystem or pathway that their identifiers have in BiGG, VMH, KEGG or MetaCyc, so a group may be only a fragment of its pathway.

reaction | equation | compartment | EC | gene rule | PMID
ME1: Malic enzyme (NAD) | L-Malate + Nicotinamide adenine dinucleotide => CO2 + Nicotinamide adenine dinucleotide - reduced + Pyruvate | cytosol | 1.1.1.39 | WP_035866035.1 | -
ME2: Malic enzyme (NADP) | L-Malate + Nicotinamide adenine dinucleotide phosphate => CO2 + Nicotinamide adenine dinucleotide phosphate - reduced + Pyruvate | cytosol | 1.1.1.40 | WP_035863146.1 or WP_035866035.1 | -
PPA: Inorganic diphosphatase | H2O + Diphosphate => H+ + 2 Phosphate | cytosol | 3.6.1.1 | WP_035863739.1 or WP_035864919.1 | -
PPA2: Inorganic triphosphatase | H2O + Inorganic triphosphate => H+ + Phosphate + Diphosphate | cytosol | 3.6.1.25 | WP_035863739.1 | -
PPC: Phosphoenolpyruvate carboxylase | CO2 + H2O + Phosphoenolpyruvate => H+ + Oxaloacetate + Phosphate | cytosol | 4.1.1.31 | WP_051653321.1 | -
PPCK: Phosphoenolpyruvate carboxykinase | ATP + Oxaloacetate => ADP + CO2 + Phosphoenolpyruvate | cytosol | 4.1.1.49 | WP_035865480.1 | -

Genes: WP_035866035.1, WP_035863146.1, WP_035863739.1, WP_035864919.1, WP_051653321.1, WP_035865480.1